# Phytohormone action > signalling peptides > NCRP (non-cysteine-rich-peptide) category > CEP-peptide activity

Organism: Musa acuminata
Source: MapMan bin assignment (PLAZA 5.0)

Phytohormone action > signalling peptides > NCRP (non-cysteine-rich-peptide) category > CEP-peptide activity > CEP-peptide receptor (CEPR) (4):
Ma08_g08120, Ma09_g08010, Ma06_g33310, Ma03_g22890

Identifier: 11.10.1.3
Parent bin: Phytohormone action > signalling peptides > NCRP (non-cysteine-rich-peptide) category
Child terms with annotated genes: Phytohormone action > signalling peptides > NCRP (non-cysteine-rich-peptide) category > CEP-peptide activity > CEP-peptide receptor (CEPR) (4)
